One subsystem of Path2Models BMID000000140971, a genome-scale metabolic model of Neurospora crassa (strain ATCC 24698 / 74-OR23-1A / CBS 708.71 / DSM 1257 / FGSC 987): 1 reaction and 1 gene.
The model assigns no subsystems; reactions are grouped by the KEGG pathway of their KEGG reaction, so a group may be only a fragment of its pathway. Arrows are two-way because the pipeline did not curate directions.

- Dimethylallyl diphosphate + polynucleotide <=> diphosphate(3-) + tRNA containing 6-isopentenyladenosine in the intracellular. delta2-isopentenyl-diphosphate:tRNA isopentenyltransferase (EC 2.5.1.75, 2.5.1.8), encoded by NCU10185. KEGG R01122.

Subsystem: Zeatin biosynthesis